Organism: Arabidopsis thaliana
Source: MapMan bin assignment (Mercator4 X4, Ensembl Plants 39)

Genes assigned to this bin (20):
AT1G05380, AT1G33420, AT2G01810, AT2G07714, AT2G27980, AT2G36720, AT2G37520, AT3G53680, AT4G14920, AT5G12400, AT5G22760, AT5G36670, AT5G36740, AT5G58610, AT5G63900, ATMG00550, MMD1, MS1, PTM, ROS4

MapMan bin: RNA biosynthesis > transcriptional activation > PHD finger transcription factor
Identifier: 15.7.31
Parent bin: RNA biosynthesis > transcriptional activation
